L-tryptophan biosynthesis in Photobacterium profundum SS9

Class: Amino-acid biosynthesis. Proteins placed by automatic annotation (unreviewed entries).

Sub-pathway: L-tryptophan from chorismate
Step 1 of 5: anthranilate synthase (EC 4.1.3.27). Genes: T1635 (PBPRA2486, Q6LPA8)
  chorismate + L-glutamine = anthranilate + pyruvate + L-glutamate + H(+) [RHEA:21732]
Step 4 of 5: indole-3-glycerol-phosphate synthase (EC 4.1.1.48); phosphoribosylanthranilate isomerase (EC 5.3.1.24). Genes: SF1265 (PBPRA2489, Q6LPA5)
  1-(2-carboxyphenylamino)-1-deoxy-D-ribulose 5-phosphate + H(+) = (1S,2R)-1-C-(indol-3-yl)glycerol 3-phosphate + CO2 + H2O [RHEA:23476]
  N-(5-phospho-beta-D-ribosyl)anthranilate = 1-(2-carboxyphenylamino)-1-deoxy-D-ribulose 5-phosphate [RHEA:21540]
